Organism: Microbispora cellulosiformans. Proteins placed by automatic annotation (unreviewed entries).

Member: trehalose-phosphatase (EC 3.1.3.12). Genes: otsB (F5972_31210, A0A5J5JT44)
  alpha,alpha-trehalose 6-phosphate + H2O = alpha,alpha-trehalose + phosphate [RHEA:23420]
Other members. Genes: treZ (F5972_35320, A0A5J5JR72)

Pathway: trehalose biosynthesis (glycan biosynthesis) in Microbispora cellulosiformans.
